Methionine Metabolism in Planobispora rosea ATCC 53733
Subsystem of EMBL GEMs Planobispora rosea ATCC 53733, a genome-scale metabolic model of Planobispora rosea ATCC 53733. It holds 16 reactions and 18 genes.
The model file names no subsystems; reactions are grouped by the subsystem or pathway that their identifiers have in BiGG, VMH, KEGG or MetaCyc, so a group may be only a fragment of its pathway.

1. Homoserine O trans acetylase (HSERTA), EC 2.3.1.31
   Acetyl-CoA + L-Homoserine <=> CoA + O Acetyl L homoserine  (cytosol)

2. O acetylhomoserine  thiol  lyase (AHSERL2), EC 2.5.1.49
   Hydrogen sulfide + O Acetyl L homoserine => Acetate + H+ + L-Homocysteine  (cytosol)
   Genes: WP_068922496.1

3. Adenosylhomocysteinase (AHCi), EC 3.3.1.1
   S-Adenosyl-L-homocysteine + H2O <=> Adenosine + L-Homocysteine  (cytosol)
   Genes: WP_068921445.1 or WP_068921446.1

4. Cystathionine beta synthase (CYSTS), EC 4.2.1.22
   L-Homocysteine + L-Serine => L-Cystathionine + H2O  (cytosol)
   Genes: WP_068927240.1 or WP_084780300.1

5. Cystathionine b-lyase (CYSTL), EC 4.4.1.8
   L-Cystathionine + H2O => L-Homocysteine + Ammonium + Pyruvate  (cytosol)
   Genes: WP_084781059.1

6. Homocysteine S-methyltransferase (HCYSMT), EC 2.1.1.10
   S-Adenosyl-L-methionine + L-Homocysteine => S-Adenosyl-L-homocysteine + H+ + L-Methionine  (cytosol)
   Genes: WP_068920756.1 or WP_068922587.1

7. S-adenosylhomocysteine nucleosidase (AHCYSNS), EC 3.2.2.9
   S-Adenosyl-L-homocysteine + H2O => Adenine + S-Ribosyl-L-homocysteine  (cytosol)
   Genes: WP_068923740.1

8. Cytosine 5 methyltransferase (CYTOM), EC 2.1.1.37
   S-Adenosyl-L-methionine + Cytosine <=> S-Adenosyl-L-homocysteine + H+ + 5-Methylcytosine  (cytosol)
   Genes: WP_068920881.1

9. Methionine adenosyltransferase (METAT), EC 2.5.1.6
   ATP + H2O + L-Methionine => S-Adenosyl-L-methionine + Phosphate + Diphosphate  (cytosol)
   Genes: WP_068922651.1

10. Methionine g lyase (METGL), EC 4.4.1.11
   H2O + L-Methionine => 2-Oxobutanoate + Ammonium + Methanethiol  (cytosol)
   Genes: WP_068922496.1

11. Methionine oxidation (spontaneous) (METOX1s)
   Hydrogen peroxide + L-Methionine => H2O + L-Methionine Sulfoxide  (cytosol)
   Genes: none (spontaneous)

12. L-methionine-S-oxide reductase (METSOXR1), EC 1.8.4.14
   L-Methionine Sulfoxide + Reduced thioredoxin => H2O + L-Methionine + Oxidized thioredoxin  (cytosol)
   Genes: (WP_068920787.1 and WP_068922966.1) or (WP_068920787.1 and WP_068928257.1)

13. Methionine oxidation 2 (spontaneous) (METOX2s)
   Hydrogen peroxide + L-Methionine => H2O + L-methionine-R-sulfoxide  (cytosol)
   Genes: none (spontaneous)

14. L-methionine-R-sulfoxide reductase (METSOXR2), EC 1.8.4.14
   L-methionine-R-sulfoxide + Reduced thioredoxin => H2O + L-Methionine + Oxidized thioredoxin  (cytosol)
   Genes: WP_068924845.1

15. Methionine synthase (METS), EC 2.1.1.13
   5-Methyltetrahydrofolate + L-Homocysteine => H+ + L-Methionine + 5,6,7,8-Tetrahydrofolate  (cytosol)
   Genes: WP_068922039.1 or WP_068924031.1 or WP_068925984.1

16. METS (METS_1), EC 2.1.1.13
   5-Methyltetrahydrofolate + L-Homocysteine => L-Methionine + 5,6,7,8-Tetrahydrofolate  (cytosol)
   Genes: WP_068925984.1